Folate biosynthesis - Dinoroseobacter shibae
KEGG pathway dsh00790
Organism: Dinoroseobacter shibae (Prokaryotes > Bacteria > Alphaproteobacteria > Dinoroseobacter)
Derived from the reference map by orthology, which does not show that the pathway is active here.
Class: Metabolism > Metabolism of cofactors and vitamins

## Molybdenum cofactor biosynthesis, GTP => molybdenum cofactor (module M00880, complete in this genome)
1. GTP => (8S)-3',8-Cyclo-7,8-dihydroguanosine 5'-triphosphate. GTP + S-Adenosyl-L-methionine + Reduced acceptor <=> (8S)-3',8-Cyclo-7,8-dihydroguanosine 5'-triphosphate + 5'-Deoxyadenosine + L-Methionine + Acceptor (R09394, EC 4.1.99.22). Catalysed by GTP 3',8-cyclase: moaA (Dshi_1290).
2. (8S)-3',8-Cyclo-7,8-dihydroguanosine 5'-triphosphate => Precursor Z. (8S)-3',8-Cyclo-7,8-dihydroguanosine 5'-triphosphate + H2O <=> Precursor Z + Diphosphate (R11372, EC 4.6.1.17). Catalysed by cyclic pyranopterin monophosphate synthase: moaC (Dshi_1801).
3. Precursor Z => Molybdopterin. Precursor Z + 2 Thiocarboxy-[sulfur-carrier protein] <=> Molybdopterin + 2 Sulfur-carrier protein (R09395, EC 2.8.1.12). Catalysed by molybdopterin synthase catalytic subunit: moaE (Dshi_3103).
4. Molybdopterin => Adenylated molybdopterin. ATP + Molybdopterin <=> Diphosphate + Adenylated molybdopterin (R09726, EC 2.7.7.75). Catalysed by molybdopterin adenylyltransferase: moaB (Dshi_3089).
5. Adenylated molybdopterin => Molybdoenzyme molybdenum cofactor. Adenylated molybdopterin + Molybdate <=> Molybdoenzyme molybdenum cofactor + AMP + H2O (R09735, EC 2.10.1.1). Catalysed by molybdopterin molybdotransferase: moeA1 (Dshi_1802), moeA2 (Dshi_2277), moeA3 (Dshi_3284).

## Tetrahydrofolate biosynthesis, GTP => THF (module M00126, partly present)
1. GTP => Formamidopyrimidine nucleoside triphosphate. GTP + H2O <=> Formamidopyrimidine nucleoside triphosphate (R00428, EC 3.5.4.16). Catalysed by GTP cyclohydrolase IB: Dshi_2411.
2. Formamidopyrimidine nucleoside triphosphate => 2,5-Diaminopyrimidine nucleoside triphosphate. Formamidopyrimidine nucleoside triphosphate + H2O <=> 2,5-Diaminopyrimidine nucleoside triphosphate + Formate (R05046, EC 3.5.4.16). Catalysed by GTP cyclohydrolase IB: Dshi_2411.
3. 2,5-Diaminopyrimidine nucleoside triphosphate <=> 2,5-Diamino-6-(5'-triphosphoryl-3',4'-trihydroxy-2'-oxopentyl)-amino-4-oxopyrimidine (R05048, EC 3.5.4.16). Catalysed by GTP cyclohydrolase IB: Dshi_2411.
4. 2,5-Diamino-6-(5'-triphosphoryl-3',4'-trihydroxy-2'-oxopentyl)-amino-4-oxopyrimidine => 7,8-Dihydroneopterin 3'-triphosphate. 7,8-Dihydroneopterin 3'-triphosphate + H2O <=> 2,5-Diamino-6-(5'-triphosphoryl-3',4'-trihydroxy-2'-oxopentyl)-amino-4-oxopyrimidine (R04639, EC 3.5.4.16). Catalysed by GTP cyclohydrolase IB: Dshi_2411.
5. 7,8-Dihydroneopterin 3'-triphosphate => Dihydroneopterin phosphate. Reaction R04638. No gene is listed for this step.
6. Dihydroneopterin phosphate => 7,8-Dihydroneopterin. Reaction R04621. No gene is listed for this step.
7. 7,8-Dihydroneopterin => 6-(Hydroxymethyl)-7,8-dihydropterin. 7,8-Dihydroneopterin <=> Glycolaldehyde + 6-(Hydroxymethyl)-7,8-dihydropterin (R03504, EC 4.1.2.25). Catalysed by 7,8-dihydroneopterin aldolase/epimerase/oxygenase: Dshi_2399.
8. 6-(Hydroxymethyl)-7,8-dihydropterin => 6-Hydroxymethyl-7,8-dihydropterin diphosphate. ATP + 6-(Hydroxymethyl)-7,8-dihydropterin <=> AMP + 6-Hydroxymethyl-7,8-dihydropterin diphosphate (R03503, EC 2.7.6.3). Catalysed by 2-amino-4-hydroxy-6-hydroxymethyldihydropteridine diphosphokinase: hppk (Dshi_0192).
9. From the product of step 7: 6-(Hydroxymethyl)-7,8-dihydropterin => Dihydropteroate. 6-(Hydroxymethyl)-7,8-dihydropterin + 4-Aminobenzoate <=> Dihydropteroate + H2O (R03066, EC 2.5.1.15). Catalysed by dihydropteroate synthase: folP (Dshi_2398).
10. From the product of step 8: 6-Hydroxymethyl-7,8-dihydropterin diphosphate => Dihydropteroate. 6-Hydroxymethyl-7,8-dihydropterin diphosphate + 4-Aminobenzoate <=> Diphosphate + Dihydropteroate (R03067, EC 2.5.1.15). Catalysed by dihydropteroate synthase: folP.
11. Dihydropteroate => Dihydrofolate. ATP + Dihydropteroate + L-Glutamate <=> ADP + Orthophosphate + Dihydrofolate (R02237, EC 6.3.2.12, 6.3.2.17). Catalysed by dihydrofolate synthase / folylpolyglutamate synthase: folC (Dshi_0132).
12. Dihydrofolate <=> Tetrahydrofolate. Reaction R00936 or R00939. No gene is listed for this step.

## Further reactions
GTP => 2,5-Diamino-6-(5-phospho-D-ribosylamino)pyrimidin-4(3H)-one. GTP + 4 H2O <=> Formate + 2,5-Diamino-6-(5-phospho-D-ribosylamino)pyrimidin-4(3H)-one + 2 Orthophosphate (R00425, EC 3.5.4.25). Catalysed by GTP cyclohydrolase II: ribA (Dshi_0039); 3,4-dihydroxy 2-butanone 4-phosphate synthase / GTP cyclohydrolase II: ribB (Dshi_2251).
7,8-Dihydroneopterin => 7,8-Dihydroxanthopterin. 7,8-Dihydroneopterin + Oxygen <=> 7,8-Dihydroxanthopterin + Formate + Glycolaldehyde (R11037, EC 1.13.11.81). Catalysed by 7,8-dihydroneopterin aldolase/epimerase/oxygenase: Dshi_2399.
7,8-Dihydroneopterin <=> 7,8-Dihydromonapterin (R11073, EC 5.1.99.8). Catalysed by 7,8-dihydroneopterin aldolase/epimerase/oxygenase: Dshi_2399.
Tetrahydrofolate <=> THF-L-glutamate. ATP + Tetrahydrofolate + L-Glutamate <=> ADP + Orthophosphate + THF-L-glutamate (R00942, EC 6.3.2.17). Catalysed by dihydrofolate synthase / folylpolyglutamate synthase: folC.
4a-Hydroxytetrahydrobiopterin => Dihydrobiopterin. 4a-Hydroxytetrahydrobiopterin <=> Dihydrobiopterin + H2O (R04734, EC 4.2.1.96). Catalysed by 4a-hydroxytetrahydrobiopterin dehydratase: pcd (Dshi_0134).
Molybdoenzyme molybdenum cofactor => Guanylyl molybdenum cofactor. Molybdoenzyme molybdenum cofactor + GTP <=> Guanylyl molybdenum cofactor + Diphosphate (R11581, EC 2.7.7.77). Catalysed by molybdenum cofactor guanylyltransferase: mobA (Dshi_3283).
Molybdoenzyme molybdenum cofactor => Cytidylyl molybdenum cofactor. Molybdoenzyme molybdenum cofactor + CTP <=> Cytidylyl molybdenum cofactor + Diphosphate (R11582, EC 2.7.7.76). Catalysed by molybdenum cofactor cytidylyltransferase: Dshi_2350, Dshi_1484.
THF-polyglutamate <=> THF-polyglutamate. ATP + THF-polyglutamate(n) + L-Glutamate <=> ADP + Orthophosphate + THF-polyglutamate(n+1) (R04241, EC 6.3.2.17). Catalysed by dihydrofolate synthase / folylpolyglutamate synthase: folC.

## Modules complete in this genome
Molybdenum cofactor biosynthesis, GTP => molybdenum cofactor (M00880)
